Organism: Mycolicibacterium fallax. Proteins placed by automatic annotation (unreviewed entries).

Sub-pathway: protein N(6)-(lipoyl)lysine from octanoyl-[acyl-carrier-protein]
Step 1 of 2: lipoyl(octanoyl) transferase (EC 2.3.1.181). Genes: lipB (AWC04_18540, A0A1X1R014)
  octanoyl-[ACP] + L-lysyl-[protein] = N(6)-octanoyl-L-lysyl-[protein] + holo-[ACP] + H(+) [RHEA:17665]
Step 2 of 2: lipoyl synthase (EC 2.8.1.8). Genes: lipA (AWC04_18535, A0A1X1R0A3)
  [[Fe-S] cluster scaffold protein carrying a second [4Fe-4S](2+) cluster] + N(6)-octanoyl-L-lysyl-[protein] + 2 oxidized [2Fe-2S]-[ferredoxin] + 2 S-adenosyl-L-methionine + 4 H(+) = [[Fe-S] cluster scaffold protein] + N(6)-[(R)-dihydrolipoyl]-L-lysyl-[protein] + 4 Fe(3+) + 2 hydrogen sulfide + 2 5'-deoxyadenosine + 2 L-methionine + 2 reduced [2Fe-2S]-[ferredoxin] [RHEA:16585]

Pathway: protein lipoylation via endogenous pathway (protein modification) in Mycolicibacterium fallax.
